A KEGG organism pathway
Organism: Photobacterium gaetbulicola (Prokaryotes > Bacteria > other Gammaproteobacteria > Photobacterium)
Genes are placed on KEGG's reference pathway by orthology. The organism may not use every step.

## Reaction sequence 1
1) GTP => 2,5-Diamino-6-(5-phospho-D-ribosylamino)pyrimidin-4(3H)-one. GTP + 4 H2O <=> Formate + 2,5-Diamino-6-(5-phospho-D-ribosylamino)pyrimidin-4(3H)-one + 2 Orthophosphate (R00425, EC 3.5.4.25). Catalysed by GTP cyclohydrolase II: H744_1c1221, H744_2c2261; 3,4-dihydroxy 2-butanone 4-phosphate synthase / GTP cyclohydrolase II: H744_2c3032.
2) 2,5-Diamino-6-(5-phospho-D-ribosylamino)pyrimidin-4(3H)-one => 5-Amino-6-(5'-phosphoribosylamino)uracil. 2,5-Diamino-6-(5-phospho-D-ribosylamino)pyrimidin-4(3H)-one + H2O <=> 5-Amino-6-(5'-phosphoribosylamino)uracil + Ammonia (R03459, EC 3.5.4.26). Catalysed by diaminohydroxyphosphoribosylaminopyrimidine deaminase / 5-amino-6-(5-phosphoribosylamino)uracil reductase: H744_2c3034.
3) 5-Amino-6-(5'-phosphoribosylamino)uracil => 5-Amino-6-(5'-phospho-D-ribitylamino)uracil. 5-Amino-6-(5'-phospho-D-ribitylamino)uracil + NADP+ <=> 5-Amino-6-(5'-phosphoribosylamino)uracil + NADPH + H+ (R03458, EC 1.1.1.193). Catalysed by diaminohydroxyphosphoribosylaminopyrimidine deaminase / 5-amino-6-(5-phosphoribosylamino)uracil reductase: H744_2c3034.
4) 5-Amino-6-(5'-phospho-D-ribitylamino)uracil => 5-Amino-6-(1-D-ribitylamino)uracil. 5-Amino-6-(5'-phospho-D-ribitylamino)uracil + H2O <=> 5-Amino-6-(1-D-ribitylamino)uracil + Orthophosphate (R07280, EC 3.1.3.104). Catalysed by FMN hydrolase / 5-amino-6-(5-phospho-D-ribitylamino)uracil phosphatase: H744_2c0223.
5) New starting compound: D-Ribulose 5-phosphate => L-3,4-Dihydroxybutan-2-one 4-phosphate. D-Ribulose 5-phosphate <=> L-3,4-Dihydroxybutan-2-one 4-phosphate + Formate (R07281, EC 4.1.99.12). Catalysed by 3,4-dihydroxy 2-butanone 4-phosphate synthase: H744_1c0908; 3,4-dihydroxy 2-butanone 4-phosphate synthase / GTP cyclohydrolase II: H744_2c3032.
6) 5-Amino-6-(1-D-ribitylamino)uracil + L-3,4-Dihydroxybutan-2-one 4-phosphate => 6,7-Dimethyl-8-(D-ribityl)lumazine. 5-Amino-6-(1-D-ribitylamino)uracil + L-3,4-Dihydroxybutan-2-one 4-phosphate <=> 6,7-Dimethyl-8-(D-ribityl)lumazine + 2 H2O + Orthophosphate (R04457, EC 2.5.1.78). Catalysed by 6,7-dimethyl-8-ribityllumazine synthase: H744_2c3031.
7) 6,7-Dimethyl-8-(D-ribityl)lumazine => Riboflavin. 2 6,7-Dimethyl-8-(D-ribityl)lumazine <=> Riboflavin + 5-Amino-6-(1-D-ribitylamino)uracil (R00066, EC 2.5.1.9). Catalysed by riboflavin synthase: H744_2c1713, H744_2c3033.
8) Riboflavin => FMN. ATP + Riboflavin <=> ADP + FMN (R00549, EC 2.7.1.26). Catalysed by riboflavin kinase / FMN adenylyltransferase: H744_2c3202.
9) FMN => FAD. ATP + FMN <=> Diphosphate + FAD (R00161, EC 2.7.7.2). Catalysed by riboflavin kinase / FMN adenylyltransferase: H744_2c3202.

## Further reactions
  FMN => Riboflavin. FMN + H2O <=> Riboflavin + Orthophosphate (R00548, EC 3.1.3.102). Catalysed by FMN hydrolase / 5-amino-6-(5-phospho-D-ribitylamino)uracil phosphatase: H744_2c0223.
  Riboflavin => Reduced riboflavin. Reduced riboflavin + NADP+ <=> Riboflavin + NADPH + H+ (R05707, EC 1.5.1.41). Catalysed by NAD(P)H-flavin reductase: H744_2c0387.
  FMN => Reduced FMN. Reduced FMN + NAD+ <=> FMN + NADH + H+ (R05705, EC 1.5.1.41). Catalysed by NAD(P)H-flavin reductase: H744_2c0387.
  Dimethylallyl phosphate + Reduced FMN => Prenylated FMNH2. Dimethylallyl phosphate + Reduced FMN <=> Prenylated FMNH2 + Orthophosphate (R11225, EC 2.5.1.129). Catalysed by flavin prenyltransferase: H744_2c3390.
  Riboflavin => Reduced riboflavin. Reduced riboflavin + NAD+ <=> Riboflavin + NADH + H+ (R09750, EC 1.5.1.41). Catalysed by NAD(P)H-flavin reductase: H744_2c0387.
  Dimethylallyl diphosphate => Dimethylallyl phosphate. Dimethylallyl diphosphate + H2O <=> Dimethylallyl phosphate + Orthophosphate (R12896, EC 3.6.1.-). Catalysed by ADP-ribose diphosphatase: H744_1c0864, H744_2c3324.

## Other genes on the map
  H744_2c1442: nitroreductase

Name of this pathway: Riboflavin metabolism - Photobacterium gaetbulicola
KEGG pathway pgb00740
Class: Metabolism > Metabolism of cofactors and vitamins

## Modules complete in this genome
  Riboflavin biosynthesis, plants and bacteria, GTP => riboflavin/FMN/FAD (M00125)
